# Cellular respiration > glycolysis > cytosolic glycolysis > phosphofructokinase activities

Organism: Solanum tuberosum
Source: MapMan bin assignment (PLAZA 5.0)

Cellular respiration > glycolysis > cytosolic glycolysis > phosphofructokinase activities > ATP-dependent phosphofructokinase (3):
LOC102581128, LOC102601740, PFK

Cellular respiration > glycolysis > cytosolic glycolysis > phosphofructokinase activities > pyrophosphate-dependent phosphofructokinase (4):
LOC102601673, LOC102604450, PFP-ALPHA, PFP-BETA

Identifier: 2.1.1.1
Parent bin: Cellular respiration > glycolysis > cytosolic glycolysis
Child terms with annotated genes: Cellular respiration > glycolysis > cytosolic glycolysis > phosphofructokinase activities > ATP-dependent phosphofructokinase (3); Cellular respiration > glycolysis > cytosolic glycolysis > phosphofructokinase activities > pyrophosphate-dependent phosphofructokinase (4)
